# Glyma.05G137100 targets (part 2 of 2)

Organism: Glycine max
Source: PlantRegMap
Method: promoter motif matches that lie in conserved elements or pass the FunTFBS conservation filter

Targets with a motif in a conserved element, continued:
Glyma.08G257600, Glyma.08G257700, Glyma.08G258200, Glyma.08G258400, Glyma.08G258500, Glyma.08G263800, Glyma.08G266400, Glyma.08G271300, Glyma.08G274200, Glyma.08G277600, Glyma.08G280200, Glyma.08G285200, Glyma.08G289300, Glyma.08G294700, Glyma.08G298400, Glyma.08G298700, Glyma.08G308600, Glyma.08G308900, Glyma.08G309400, Glyma.08G310100, Glyma.08G312900, Glyma.08G314300, Glyma.08G320000, Glyma.08G324800, Glyma.08G329500,
Glyma.08G330800, Glyma.08G332200, Glyma.08G333800, Glyma.08G335300, Glyma.08G336000, Glyma.08G336500, Glyma.08G337100, Glyma.08G340000, Glyma.08G340400, Glyma.08G347600, Glyma.08G351100, Glyma.08G355900, Glyma.08G356800, Glyma.08G358100, Glyma.08G367700, Glyma.09G003300, Glyma.09G005700, Glyma.09G005800, Glyma.09G007500, Glyma.09G009000, Glyma.09G010300, Glyma.09G010600, Glyma.09G011200, Glyma.09G014600, Glyma.09G015400,
Glyma.09G015800, Glyma.09G016500, Glyma.09G023200, Glyma.09G025700, Glyma.09G029800, Glyma.09G030300, Glyma.09G030500, Glyma.09G030700, Glyma.09G034300, Glyma.09G037300, Glyma.09G041000, Glyma.09G041100, Glyma.09G042800, Glyma.09G044200, Glyma.09G046300, Glyma.09G046500, Glyma.09G047600, Glyma.09G052100, Glyma.09G060500, Glyma.09G063200, Glyma.09G067900, Glyma.09G071600, Glyma.09G076500, Glyma.09G080900, Glyma.09G083700,
Glyma.09G084000, Glyma.09G084400, Glyma.09G088300, Glyma.09G088700, Glyma.09G089500, Glyma.09G095400, Glyma.09G095700, Glyma.09G096000, Glyma.09G097500, Glyma.09G103500, Glyma.09G108900, Glyma.09G109500, Glyma.09G110100, Glyma.09G115100, Glyma.09G115900, Glyma.09G116400, Glyma.09G123200, Glyma.09G124100, Glyma.09G125000, Glyma.09G126100, Glyma.09G126400, Glyma.09G127000, Glyma.09G131400, Glyma.09G133600, Glyma.09G135100,
Glyma.09G135400, Glyma.09G137600, Glyma.09G137800, Glyma.09G139500, Glyma.09G143100, Glyma.09G145400, Glyma.09G145500, Glyma.09G148100, Glyma.09G151600, Glyma.09G156200, Glyma.09G161900, Glyma.09G167000, Glyma.09G167900, Glyma.09G168800, Glyma.09G170200, Glyma.09G172100, Glyma.09G179500, Glyma.09G181300, Glyma.09G184400, Glyma.09G184500, Glyma.09G185400, Glyma.09G188600, Glyma.09G189000, Glyma.09G193400, Glyma.09G203000,
Glyma.09G204100, Glyma.09G205600, Glyma.09G206800, Glyma.09G207400, Glyma.09G210500, Glyma.09G210900, Glyma.09G212700, Glyma.09G212800, Glyma.09G213000, Glyma.09G213500, Glyma.09G216100, Glyma.09G216600, Glyma.09G218600, Glyma.09G223800, Glyma.09G225300, Glyma.09G231000, Glyma.09G234200, Glyma.09G238600, Glyma.09G239200, Glyma.09G242200, Glyma.09G245800, Glyma.09G249100, Glyma.09G254600, Glyma.09G255400, Glyma.09G255500,
Glyma.09G258500, Glyma.09G265400, Glyma.09G267100, Glyma.09G271500, Glyma.09G272600, Glyma.09G284300, Glyma.09G284500, Glyma.10G001100, Glyma.10G009700, Glyma.10G009900, Glyma.10G011300, Glyma.10G011400, Glyma.10G018200, Glyma.10G018300, Glyma.10G020600, Glyma.10G021500, Glyma.10G022900, Glyma.10G027000, Glyma.10G029100, Glyma.10G031000, Glyma.10G031800, Glyma.10G034200, Glyma.10G035000, Glyma.10G036800, Glyma.10G037600,
Glyma.10G038000, Glyma.10G039600, Glyma.10G040700, Glyma.10G041700, Glyma.10G043900, Glyma.10G044700, Glyma.10G048700, Glyma.10G048800, Glyma.10G054500, Glyma.10G055000, Glyma.10G058200, Glyma.10G058300, Glyma.10G059700, Glyma.10G063800, Glyma.10G067000, Glyma.10G067200, Glyma.10G067800, Glyma.10G068000, Glyma.10G070900, Glyma.10G072000, Glyma.10G075500, Glyma.10G077800, Glyma.10G077900, Glyma.10G078200, Glyma.10G079000,
Glyma.10G082000, Glyma.10G082100, Glyma.10G082400, Glyma.10G083500, Glyma.10G087200, Glyma.10G097800, Glyma.10G098500, Glyma.10G098600, Glyma.10G098700, Glyma.10G100400, Glyma.10G105000, Glyma.10G107600, Glyma.10G110600, Glyma.10G113500, Glyma.10G114200, Glyma.10G116800, Glyma.10G117500, Glyma.10G117900, Glyma.10G119900, Glyma.10G123100, Glyma.10G124400, Glyma.10G124500, Glyma.10G124800, Glyma.10G125000, Glyma.10G125300,
Glyma.10G126900, Glyma.10G128200, Glyma.10G132700, Glyma.10G133400, Glyma.10G134000, Glyma.10G134700, Glyma.10G135200, Glyma.10G135400, Glyma.10G135700, Glyma.10G136100, Glyma.10G143600, Glyma.10G148800, Glyma.10G149200, Glyma.10G150000, Glyma.10G159200, Glyma.10G160400, Glyma.10G161200, Glyma.10G163500, Glyma.10G163600, Glyma.10G164100, Glyma.10G164900, Glyma.10G169200, Glyma.10G170800, Glyma.10G173200, Glyma.10G174900,
Glyma.10G176800, Glyma.10G178700, Glyma.10G178900, Glyma.10G180800, Glyma.10G181700, Glyma.10G181800, Glyma.10G182300, Glyma.10G184800, Glyma.10G188500, Glyma.10G188600, Glyma.10G189900, Glyma.10G192400, Glyma.10G192800, Glyma.10G196300, Glyma.10G196500, Glyma.10G197200, Glyma.10G198300, Glyma.10G198600, Glyma.10G199500, Glyma.10G203800, Glyma.10G204300, Glyma.10G206300, Glyma.10G206500, Glyma.10G206600, Glyma.10G209300,
Glyma.10G209700, Glyma.10G210400, Glyma.10G210800, Glyma.10G212400, Glyma.10G212600, Glyma.10G213400, Glyma.10G213500, Glyma.10G215000, Glyma.10G216700, Glyma.10G217300, Glyma.10G221100, Glyma.10G221200, Glyma.10G224800, Glyma.10G227800, Glyma.10G229200, Glyma.10G231500, Glyma.10G232800, Glyma.10G235500, Glyma.10G246000, Glyma.10G246200, Glyma.10G247000, Glyma.10G248000, Glyma.10G248400, Glyma.10G248600, Glyma.10G249300,
Glyma.10G250600, Glyma.10G256100, Glyma.10G256900, Glyma.10G258900, Glyma.10G259600, Glyma.10G260100, Glyma.10G260400, Glyma.10G261600, Glyma.10G262300, Glyma.10G267200, Glyma.10G269300, Glyma.10G272500, Glyma.10G273500, Glyma.10G273800, Glyma.10G274000, Glyma.10G277800, Glyma.10G280000, Glyma.10G281000, Glyma.10G282500, Glyma.10G283000, Glyma.10G290000, Glyma.10G292300, Glyma.11G001700, Glyma.11G002100, Glyma.11G010000,
Glyma.11G010100, Glyma.11G010700, Glyma.11G012600, Glyma.11G012700, Glyma.11G016100, Glyma.11G016300, Glyma.11G018900, Glyma.11G021600, Glyma.11G030200, Glyma.11G031200, Glyma.11G032200, Glyma.11G036100, Glyma.11G037900, Glyma.11G040600, Glyma.11G043100, Glyma.11G044100, Glyma.11G044500, Glyma.11G045900, Glyma.11G047400, Glyma.11G048600, Glyma.11G056600, Glyma.11G057400, Glyma.11G058700, Glyma.11G064100, Glyma.11G064300,
Glyma.11G064900, Glyma.11G066700, Glyma.11G068000, Glyma.11G068200, Glyma.11G068800, Glyma.11G069300, Glyma.11G076500, Glyma.11G077800, Glyma.11G079500, Glyma.11G082000, Glyma.11G090100, Glyma.11G090300, Glyma.11G093900, Glyma.11G094300, Glyma.11G100800, Glyma.11G109100, Glyma.11G110100, Glyma.11G110400, Glyma.11G112900, Glyma.11G114900, Glyma.11G120300, Glyma.11G127400, Glyma.11G127800, Glyma.11G130000, Glyma.11G130700,
Glyma.11G132000, Glyma.11G134000, Glyma.11G136100, Glyma.11G136600, Glyma.11G139300, Glyma.11G139500, Glyma.11G140100, Glyma.11G140400, Glyma.11G141400, Glyma.11G142600, Glyma.11G142700, Glyma.11G143700, Glyma.11G144500, Glyma.11G144700, Glyma.11G145200, Glyma.11G156200, Glyma.11G158000, Glyma.11G158500, Glyma.11G159000, Glyma.11G160000, Glyma.11G160300, Glyma.11G162300, Glyma.11G162800, Glyma.11G163500, Glyma.11G163700,
Glyma.11G166200, Glyma.11G174400, Glyma.11G176500, Glyma.11G178700, Glyma.11G179000, Glyma.11G179100, Glyma.11G180100, Glyma.11G184400, Glyma.11G184500, Glyma.11G186700, Glyma.11G188100, Glyma.11G200400, Glyma.11G201900, Glyma.11G203700, Glyma.11G204200, Glyma.11G207100, Glyma.11G208600, Glyma.11G208800, Glyma.11G209000, Glyma.11G209700, Glyma.11G212300, Glyma.11G213400, Glyma.11G214300, Glyma.11G217400, Glyma.11G222600,
Glyma.11G223800, Glyma.11G224800, Glyma.11G225100, Glyma.11G230800, Glyma.11G231700, Glyma.11G233500, Glyma.11G239600, Glyma.11G239700, Glyma.11G244200, Glyma.11G245000, Glyma.11G246400, Glyma.11G247300, Glyma.11G251300, Glyma.11G253100, Glyma.11G254500, Glyma.11G255500, Glyma.11G256100, Glyma.11G256500, Glyma.12G000800, Glyma.12G001400, Glyma.12G003300, Glyma.12G004900, Glyma.12G005300, Glyma.12G005900, Glyma.12G006300,
Glyma.12G006600, Glyma.12G017600, Glyma.12G023400, Glyma.12G024600, Glyma.12G027100, Glyma.12G030000, Glyma.12G030900, Glyma.12G032200, Glyma.12G038300, Glyma.12G038600, Glyma.12G038800, Glyma.12G039700, Glyma.12G039800, Glyma.12G040700, Glyma.12G043900, Glyma.12G045900, Glyma.12G049800, Glyma.12G056300, Glyma.12G057900, Glyma.12G060200, Glyma.12G062900, Glyma.12G069000, Glyma.12G071700, Glyma.12G072400, Glyma.12G072800,
Glyma.12G073100, Glyma.12G073800, Glyma.12G074200, Glyma.12G075300, Glyma.12G084600, Glyma.12G087800, Glyma.12G087900, Glyma.12G089100, Glyma.12G091700, Glyma.12G093800, Glyma.12G094600, Glyma.12G096000, Glyma.12G115200, Glyma.12G121000, Glyma.12G128100, Glyma.12G129600, Glyma.12G130800, Glyma.12G133100, Glyma.12G133900, Glyma.12G144500, Glyma.12G144900, Glyma.12G154700, Glyma.12G156900, Glyma.12G158400, Glyma.12G159800,
Glyma.12G160800, Glyma.12G162300, Glyma.12G162700, Glyma.12G163300, Glyma.12G164100, Glyma.12G169700, Glyma.12G171600, Glyma.12G172200, Glyma.12G173100, Glyma.12G174400, Glyma.12G177200, Glyma.12G177800, Glyma.12G179000, Glyma.12G180600, Glyma.12G183800, Glyma.12G184500, Glyma.12G188600, Glyma.12G189000, Glyma.12G190500, Glyma.12G191200, Glyma.12G192300, Glyma.12G193600, Glyma.12G202200, Glyma.12G202400, Glyma.12G206900,
Glyma.12G207000, Glyma.12G207100, Glyma.12G208000, Glyma.12G209500, Glyma.12G210400, Glyma.12G211800, Glyma.12G214600, Glyma.12G214700, Glyma.12G214900, Glyma.12G216700, Glyma.12G219800, Glyma.12G221800, Glyma.12G224000, Glyma.12G224500, Glyma.12G225700, Glyma.12G226200, Glyma.12G226500, Glyma.12G227700, Glyma.12G228200, Glyma.12G228500, Glyma.12G228800, Glyma.12G229500, Glyma.12G230200, Glyma.12G232600, Glyma.12G233900,
Glyma.13G001100, Glyma.13G005900, Glyma.13G009300, Glyma.13G011300, Glyma.13G013200, Glyma.13G013400, Glyma.13G013600, Glyma.13G014000, Glyma.13G014300, Glyma.13G014400, Glyma.13G014800, Glyma.13G014900, Glyma.13G015100, Glyma.13G015200, Glyma.13G015300, Glyma.13G015900, Glyma.13G016100, Glyma.13G016200, Glyma.13G016300, Glyma.13G016500, Glyma.13G016600, Glyma.13G016800, Glyma.13G016900, Glyma.13G017100, Glyma.13G017200,
Glyma.13G017300, Glyma.13G017400, Glyma.13G017500, Glyma.13G017600, Glyma.13G017700, Glyma.13G017800, Glyma.13G017900, Glyma.13G018000, Glyma.13G018200, Glyma.13G018300, Glyma.13G018400, Glyma.13G018500, Glyma.13G018600, Glyma.13G018800, Glyma.13G018900, Glyma.13G019000, Glyma.13G019100, Glyma.13G019200, Glyma.13G019300, Glyma.13G019600, Glyma.13G019700, Glyma.13G019800, Glyma.13G020200, Glyma.13G020500, Glyma.13G020600,
Glyma.13G020700, Glyma.13G021900, Glyma.13G022100, Glyma.13G022200, Glyma.13G022400, Glyma.13G022800, Glyma.13G022900, Glyma.13G023000, Glyma.13G023100, Glyma.13G023400, Glyma.13G023900, Glyma.13G024000, Glyma.13G024300, Glyma.13G026100, Glyma.13G028400, Glyma.13G028900, Glyma.13G029000, Glyma.13G036100, Glyma.13G036800, Glyma.13G038300, Glyma.13G039200, Glyma.13G044600, Glyma.13G045200, Glyma.13G047100, Glyma.13G047300,
Glyma.13G056300, Glyma.13G057000, Glyma.13G058100, Glyma.13G060600, Glyma.13G063400, Glyma.13G063700, Glyma.13G063800, Glyma.13G066600, Glyma.13G068700, Glyma.13G069300, Glyma.13G071400, Glyma.13G071500, Glyma.13G075700, Glyma.13G076600, Glyma.13G078400, Glyma.13G080300, Glyma.13G082100, Glyma.13G086400, Glyma.13G086700, Glyma.13G089800, Glyma.13G090000, Glyma.13G091800, Glyma.13G092100, Glyma.13G092700, Glyma.13G094400,
Glyma.13G094800, Glyma.13G095500, Glyma.13G096200, Glyma.13G096900, Glyma.13G098200, Glyma.13G101300, Glyma.13G102100, Glyma.13G103100, Glyma.13G104700, Glyma.13G105300, Glyma.13G105900, Glyma.13G107400, Glyma.13G109100, Glyma.13G109500, Glyma.13G115900, Glyma.13G125900, Glyma.13G128700, Glyma.13G130700, Glyma.13G133000, Glyma.13G138500, Glyma.13G141700, Glyma.13G147300, Glyma.13G147800, Glyma.13G148400, Glyma.13G153400,
Glyma.13G155000, Glyma.13G158300, Glyma.13G158800, Glyma.13G160300, Glyma.13G164200, Glyma.13G166200, Glyma.13G167700, Glyma.13G170300, Glyma.13G172000, Glyma.13G174000, Glyma.13G180600, Glyma.13G183700, Glyma.13G183800, Glyma.13G192200, Glyma.13G196700, Glyma.13G205600, Glyma.13G210900, Glyma.13G211000, Glyma.13G212000, Glyma.13G212300, Glyma.13G214400, Glyma.13G214500, Glyma.13G215600, Glyma.13G216000, Glyma.13G216200,
Glyma.13G218200, Glyma.13G219200, Glyma.13G220600, Glyma.13G221300, Glyma.13G223300, Glyma.13G231000, Glyma.13G235100, Glyma.13G237000, Glyma.13G237400, Glyma.13G237900, Glyma.13G243000, Glyma.13G243600, Glyma.13G243700, Glyma.13G245000, Glyma.13G246900, Glyma.13G250300, Glyma.13G258300, Glyma.13G258400, Glyma.13G258600, Glyma.13G263600, Glyma.13G264800, Glyma.13G266600, Glyma.13G266700, Glyma.13G270300, Glyma.13G270800,
Glyma.13G271300, Glyma.13G273000, Glyma.13G274800, Glyma.13G275100, Glyma.13G275200, Glyma.13G278500, Glyma.13G284100, Glyma.13G285600, Glyma.13G286600, Glyma.13G286700, Glyma.13G286900, Glyma.13G288300, Glyma.13G288600, Glyma.13G289800, Glyma.13G290000, Glyma.13G290600, Glyma.13G293200, Glyma.13G293300, Glyma.13G293800, Glyma.13G294000, Glyma.13G298000, Glyma.13G299000, Glyma.13G299100, Glyma.13G299900, Glyma.13G308000,
Glyma.13G308200, Glyma.13G308300, Glyma.13G309200, Glyma.13G312200, Glyma.13G316000, Glyma.13G316600, Glyma.13G316900, Glyma.13G317200, Glyma.13G320200, Glyma.13G321900, Glyma.13G322900, Glyma.13G323100, Glyma.13G327200, Glyma.13G328500, Glyma.13G332100, Glyma.13G335500, Glyma.13G336200, Glyma.13G339000, Glyma.13G339500, Glyma.13G342500, Glyma.13G343200, Glyma.13G343600, Glyma.13G354100, Glyma.13G360100, Glyma.13G360200,
Glyma.13G362400, Glyma.13G364500, Glyma.13G366900, Glyma.13G367000, Glyma.13G367300, Glyma.14G000800, Glyma.14G003700, Glyma.14G005500, Glyma.14G006400, Glyma.14G007100, Glyma.14G007800, Glyma.14G008300, Glyma.14G009200, Glyma.14G010000, Glyma.14G011000, Glyma.14G013400, Glyma.14G013700, Glyma.14G015900, Glyma.14G017800, Glyma.14G018000, Glyma.14G018300, Glyma.14G018400, Glyma.14G019200, Glyma.14G025000, Glyma.14G026900,
Glyma.14G035500, Glyma.14G039700, Glyma.14G040400, Glyma.14G041200, Glyma.14G059000, Glyma.14G059700, Glyma.14G060200, Glyma.14G061500, Glyma.14G062000, Glyma.14G065000, Glyma.14G070900, Glyma.14G079000, Glyma.14G080600, Glyma.14G085500, Glyma.14G085600, Glyma.14G087600, Glyma.14G090400, Glyma.14G090700, Glyma.14G091700, Glyma.14G092200, Glyma.14G094800, Glyma.14G098000, Glyma.14G100900, Glyma.14G102400, Glyma.14G102800,
Glyma.14G108200, Glyma.14G109200, Glyma.14G112300, Glyma.14G112400, Glyma.14G112700, Glyma.14G114900, Glyma.14G115000, Glyma.14G116600, Glyma.14G119300, Glyma.14G122400, Glyma.14G123200, Glyma.14G128600, Glyma.14G130400, Glyma.14G131300, Glyma.14G132200, Glyma.14G134600, Glyma.14G136300, Glyma.14G138300, Glyma.14G141200, Glyma.14G145200, Glyma.14G145700, Glyma.14G150700, Glyma.14G160700, Glyma.14G161100, Glyma.14G162100,
Glyma.14G162900, Glyma.14G167100, Glyma.14G172200, Glyma.14G172800, Glyma.14G174200, Glyma.14G174400, Glyma.14G174900, Glyma.14G175900, Glyma.14G176300, Glyma.14G177900, Glyma.14G179400, Glyma.14G180300, Glyma.14G183100, Glyma.14G183800, Glyma.14G186300, Glyma.14G197900, Glyma.14G201300, Glyma.14G202100, Glyma.14G203400, Glyma.14G207800, Glyma.14G208500, Glyma.14G209900, Glyma.14G211900, Glyma.14G224200, Glyma.15G001100,
Glyma.15G003800, Glyma.15G007600, Glyma.15G012500, Glyma.15G013600, Glyma.15G014100, Glyma.15G019400, Glyma.15G020400, Glyma.15G022000, Glyma.15G022500, Glyma.15G023200, Glyma.15G023700, Glyma.15G024000, Glyma.15G024500, Glyma.15G025600, Glyma.15G027500, Glyma.15G031200, Glyma.15G034300, Glyma.15G044300, Glyma.15G044500, Glyma.15G049500, Glyma.15G058500, Glyma.15G063900, Glyma.15G069200, Glyma.15G069700, Glyma.15G071700,
Glyma.15G073400, Glyma.15G074200, Glyma.15G075700, Glyma.15G076500, Glyma.15G076900, Glyma.15G080100, Glyma.15G081100, Glyma.15G082900, Glyma.15G088600, Glyma.15G091000, Glyma.15G091300, Glyma.15G093200, Glyma.15G093300, Glyma.15G093900, Glyma.15G094900, Glyma.15G098400, Glyma.15G098700, Glyma.15G099400, Glyma.15G100400, Glyma.15G104600, Glyma.15G105700, Glyma.15G106300, Glyma.15G110000, Glyma.15G110400, Glyma.15G112000,
Glyma.15G113700, Glyma.15G115000, Glyma.15G115800, Glyma.15G116700, Glyma.15G120300, Glyma.15G124900, Glyma.15G129300, Glyma.15G131000, Glyma.15G131900, Glyma.15G134100, Glyma.15G135600, Glyma.15G136400, Glyma.15G142600, Glyma.15G143600, Glyma.15G144100, Glyma.15G148900, Glyma.15G150300, Glyma.15G150500, Glyma.15G155800, Glyma.15G157200, Glyma.15G162900, Glyma.15G164000, Glyma.15G164100, Glyma.15G166300, Glyma.15G169500,
Glyma.15G173800, Glyma.15G177000, Glyma.15G179300, Glyma.15G183400, Glyma.15G188300, Glyma.15G189000, Glyma.15G189100, Glyma.15G194800, Glyma.15G196800, Glyma.15G203600, Glyma.15G205600, Glyma.15G205800, Glyma.15G209800, Glyma.15G211000, Glyma.15G212000, Glyma.15G213400, Glyma.15G213500, Glyma.15G222300, Glyma.15G225100, Glyma.15G225900, Glyma.15G235900, Glyma.15G238400, Glyma.15G239800, Glyma.15G240700, Glyma.15G244100,
Glyma.15G245200, Glyma.15G245500, Glyma.15G249900, Glyma.15G250100, Glyma.15G253300, Glyma.15G255100, Glyma.15G255200, Glyma.15G256600, Glyma.15G258000, Glyma.15G258200, Glyma.15G261200, Glyma.15G261300, Glyma.15G262800, Glyma.15G264000, Glyma.15G264200, Glyma.15G265100, Glyma.15G265200, Glyma.15G265400, Glyma.15G268100, Glyma.15G271400, Glyma.15G273400, Glyma.15G274000, Glyma.15G274800, Glyma.16G006600, Glyma.16G007500,
Glyma.16G009400, Glyma.16G009900, Glyma.16G010300, Glyma.16G011600, Glyma.16G013300, Glyma.16G013700, Glyma.16G014100, Glyma.16G016100, Glyma.16G016900, Glyma.16G017000, Glyma.16G017100, Glyma.16G019500, Glyma.16G020900, Glyma.16G025100, Glyma.16G025800, Glyma.16G026200, Glyma.16G026400, Glyma.16G026600, Glyma.16G027500, Glyma.16G027800, Glyma.16G028700, Glyma.16G030200, Glyma.16G031400, Glyma.16G031900, Glyma.16G035000,
Glyma.16G035100, Glyma.16G037000, Glyma.16G038100, Glyma.16G039100, Glyma.16G039200, Glyma.16G040700, Glyma.16G045000, Glyma.16G050300, Glyma.16G051600, Glyma.16G052300, Glyma.16G053200, Glyma.16G053900, Glyma.16G056600, Glyma.16G057800, Glyma.16G062800, Glyma.16G067300, Glyma.16G067700, Glyma.16G068500, Glyma.16G076000, Glyma.16G076600, Glyma.16G077100, Glyma.16G079300, Glyma.16G081500, Glyma.16G084600, Glyma.16G087300,
Glyma.16G088500, Glyma.16G090500, Glyma.16G090900, Glyma.16G095100, Glyma.16G096100, Glyma.16G099500, Glyma.16G104900, Glyma.16G110400, Glyma.16G110700, Glyma.16G111300, Glyma.16G111800, Glyma.16G113800, Glyma.16G120700, Glyma.16G121900, Glyma.16G122400, Glyma.16G123100, Glyma.16G124400, Glyma.16G127800, Glyma.16G133300, Glyma.16G133900, Glyma.16G134500, Glyma.16G140500, Glyma.16G141300, Glyma.16G142700, Glyma.16G144500,
Glyma.16G146100, Glyma.16G147800, Glyma.16G149500, Glyma.16G153700, Glyma.16G155000, Glyma.16G163200, Glyma.16G166300, Glyma.16G167200, Glyma.16G172000, Glyma.16G179500, Glyma.16G179700, Glyma.16G182600, Glyma.16G183200, Glyma.16G186900, Glyma.16G189300, Glyma.16G189800, Glyma.16G199200, Glyma.16G200400, Glyma.16G200800, Glyma.16G201100, Glyma.16G203300, Glyma.16G206900, Glyma.16G208400, Glyma.16G210300, Glyma.16G211100,
Glyma.16G212900, Glyma.16G215700, Glyma.16G217400, Glyma.16G217700, Glyma.16G217800, Glyma.16G220200, Glyma.16G220700, Glyma.17G001200, Glyma.17G004600, Glyma.17G004700, Glyma.17G005800, Glyma.17G007700, Glyma.17G007900, Glyma.17G008900, Glyma.17G009200, Glyma.17G009300, Glyma.17G010200, Glyma.17G010300, Glyma.17G011500, Glyma.17G015100, Glyma.17G020100, Glyma.17G024000, Glyma.17G026100, Glyma.17G031200, Glyma.17G032400,
Glyma.17G033700, Glyma.17G035900, Glyma.17G042500, Glyma.17G050200, Glyma.17G050500, Glyma.17G050800, Glyma.17G055000, Glyma.17G056000, Glyma.17G056500, Glyma.17G060600, Glyma.17G062600, Glyma.17G063000, Glyma.17G063300, Glyma.17G063600, Glyma.17G064700, Glyma.17G065800, Glyma.17G066700, Glyma.17G067700, Glyma.17G072000, Glyma.17G072500, Glyma.17G074500, Glyma.17G075100, Glyma.17G078100, Glyma.17G081900, Glyma.17G082000,
Glyma.17G082400, Glyma.17G083200, Glyma.17G083300, Glyma.17G083700, Glyma.17G085600, Glyma.17G093200, Glyma.17G094200, Glyma.17G096800, Glyma.17G097100, Glyma.17G098200, Glyma.17G099000, Glyma.17G102100, Glyma.17G102200, Glyma.17G104800, Glyma.17G105200, Glyma.17G105800, Glyma.17G108500, Glyma.17G110800, Glyma.17G111500, Glyma.17G112100, Glyma.17G112500, Glyma.17G113600, Glyma.17G113900, Glyma.17G114700, Glyma.17G116700,
Glyma.17G117300, Glyma.17G120300, Glyma.17G121800, Glyma.17G122600, Glyma.17G123500, Glyma.17G123600, Glyma.17G124600, Glyma.17G126000, Glyma.17G126500, Glyma.17G126700, Glyma.17G127900, Glyma.17G131600, Glyma.17G132100, Glyma.17G136300, Glyma.17G136600, Glyma.17G138100, Glyma.17G138200, Glyma.17G140100, Glyma.17G140300, Glyma.17G142700, Glyma.17G144700, Glyma.17G147100, Glyma.17G149200, Glyma.17G149300, Glyma.17G150000,
Glyma.17G155400, Glyma.17G156400, Glyma.17G158100, Glyma.17G158900, Glyma.17G159000, Glyma.17G159700, Glyma.17G160200, Glyma.17G161800, Glyma.17G167600, Glyma.17G169200, Glyma.17G169400, Glyma.17G176500, Glyma.17G176600, Glyma.17G178500, Glyma.17G178800, Glyma.17G179600, Glyma.17G181300, Glyma.17G181900, Glyma.17G182600, Glyma.17G184900, Glyma.17G186000, Glyma.17G190500, Glyma.17G192800, Glyma.17G195900, Glyma.17G198300,
Glyma.17G200800, Glyma.17G202500, Glyma.17G202600, Glyma.17G211100, Glyma.17G211700, Glyma.17G212200, Glyma.17G215500, Glyma.17G221800, Glyma.17G222600, Glyma.17G225200, Glyma.17G229000, Glyma.17G232700, Glyma.17G234200, Glyma.17G239200, Glyma.17G239700, Glyma.17G241000, Glyma.17G241700, Glyma.17G246200, Glyma.17G248400, Glyma.17G253000, Glyma.17G253300, Glyma.17G255500, Glyma.17G256100, Glyma.17G256500, Glyma.17G256600,
Glyma.17G256900, Glyma.17G260600, Glyma.17G262300, Glyma.17G262500, Glyma.17G262600, Glyma.18G004700, Glyma.18G005500, Glyma.18G009000, Glyma.18G009300, Glyma.18G010000, Glyma.18G010800, Glyma.18G011600, Glyma.18G012000, Glyma.18G012500, Glyma.18G014200, Glyma.18G015900, Glyma.18G018300, Glyma.18G018700, Glyma.18G019400, Glyma.18G023500, Glyma.18G026500, Glyma.18G031800, Glyma.18G033300, Glyma.18G034100, Glyma.18G035000,
Glyma.18G037400, Glyma.18G039400, Glyma.18G040900, Glyma.18G041400, Glyma.18G041900, Glyma.18G042300, Glyma.18G043900, Glyma.18G045300, Glyma.18G050300, Glyma.18G050400, Glyma.18G051100, Glyma.18G052100, Glyma.18G052500, Glyma.18G054000, Glyma.18G054900, Glyma.18G055100, Glyma.18G055800, Glyma.18G058100, Glyma.18G062500, Glyma.18G065500, Glyma.18G070500, Glyma.18G070800, Glyma.18G071500, Glyma.18G073200, Glyma.18G074500,
Glyma.18G074700, Glyma.18G075300, Glyma.18G075600, Glyma.18G076300, Glyma.18G078700, Glyma.18G081600, Glyma.18G081700, Glyma.18G089300, Glyma.18G089900, Glyma.18G091600, Glyma.18G091900, Glyma.18G092200, Glyma.18G093700, Glyma.18G096900, Glyma.18G097200, Glyma.18G099300, Glyma.18G102700, Glyma.18G103900, Glyma.18G104200, Glyma.18G104600, Glyma.18G105800, Glyma.18G106900, Glyma.18G108000, Glyma.18G108100, Glyma.18G109600,
Glyma.18G111500, Glyma.18G111600, Glyma.18G116800, Glyma.18G118500, Glyma.18G122600, Glyma.18G123400, Glyma.18G127300, Glyma.18G132600, Glyma.18G133000, Glyma.18G133200, Glyma.18G135700, Glyma.18G137000, Glyma.18G143900, Glyma.18G148100, Glyma.18G151400, Glyma.18G155200, Glyma.18G155600, Glyma.18G156000, Glyma.18G156800, Glyma.18G158000, Glyma.18G158200, Glyma.18G159000, Glyma.18G167300, Glyma.18G173100, Glyma.18G176200,
Glyma.18G176300, Glyma.18G176500, Glyma.18G178000, Glyma.18G181700, Glyma.18G182600, Glyma.18G186300, Glyma.18G187000, Glyma.18G189600, Glyma.18G190100, Glyma.18G191000, Glyma.18G192900, Glyma.18G199400, Glyma.18G199900, Glyma.18G202400, Glyma.18G202900, Glyma.18G204700, Glyma.18G204900, Glyma.18G211600, Glyma.18G211800, Glyma.18G213700, Glyma.18G214000, Glyma.18G216000, Glyma.18G220100, Glyma.18G224300, Glyma.18G226700,
Glyma.18G228900, Glyma.18G234800, Glyma.18G235700, Glyma.18G237800, Glyma.18G238200, Glyma.18G238400, Glyma.18G239400, Glyma.18G240800, Glyma.18G241400, Glyma.18G243200, Glyma.18G245900, Glyma.18G246700, Glyma.18G251800, Glyma.18G258700, Glyma.18G259300, Glyma.18G267000, Glyma.18G271600, Glyma.18G273500, Glyma.18G280500, Glyma.18G280800, Glyma.18G282000, Glyma.18G282100, Glyma.18G284500, Glyma.18G286600, Glyma.18G287300,
Glyma.18G291400, Glyma.19G003900, Glyma.19G004000, Glyma.19G008200, Glyma.19G009500, Glyma.19G013500, Glyma.19G014900, Glyma.19G016900, Glyma.19G017400, Glyma.19G021800, Glyma.19G023000, Glyma.19G024200, Glyma.19G027500, Glyma.19G032700, Glyma.19G033500, Glyma.19G037300, Glyma.19G037600, Glyma.19G038900, Glyma.19G041500, Glyma.19G043600, Glyma.19G044400, Glyma.19G045200, Glyma.19G047700, Glyma.19G050700, Glyma.19G052400,
Glyma.19G053600, Glyma.19G057600, Glyma.19G061400, Glyma.19G068500, Glyma.19G069200, Glyma.19G069800, Glyma.19G071300, Glyma.19G071400, Glyma.19G076500, Glyma.19G079900, Glyma.19G081800, Glyma.19G088100, Glyma.19G089200, Glyma.19G089600, Glyma.19G092100, Glyma.19G095300, Glyma.19G095700, Glyma.19G096200, Glyma.19G096300, Glyma.19G096900, Glyma.19G097400, Glyma.19G098000, Glyma.19G099900, Glyma.19G101200, Glyma.19G102900,
Glyma.19G107000, Glyma.19G108700, Glyma.19G111900, Glyma.19G118500, Glyma.19G121300, Glyma.19G121700, Glyma.19G122200, Glyma.19G122500, Glyma.19G126300, Glyma.19G127400, Glyma.19G130200, Glyma.19G132300, Glyma.19G132500, Glyma.19G132600, Glyma.19G139000, Glyma.19G139300, Glyma.19G140500, Glyma.19G143600, Glyma.19G155800, Glyma.19G156700, Glyma.19G157400, Glyma.19G159500, Glyma.19G168700, Glyma.19G171800, Glyma.19G174100,
Glyma.19G184300, Glyma.19G193800, Glyma.19G194400, Glyma.19G196600, Glyma.19G198100, Glyma.19G200200, Glyma.19G203500, Glyma.19G205700, Glyma.19G206800, Glyma.19G209000, Glyma.19G211200, Glyma.19G213600, Glyma.19G222600, Glyma.19G227900, Glyma.19G229000, Glyma.19G230200, Glyma.19G230500, Glyma.19G232600, Glyma.19G240700, Glyma.19G241800, Glyma.19G246300, Glyma.19G246600, Glyma.19G249100, Glyma.19G250600, Glyma.19G251300,
Glyma.19G252600, Glyma.19G252900, Glyma.19G255100, Glyma.19G255800, Glyma.19G260400, Glyma.19G261000, Glyma.19G264200, Glyma.20G005200, Glyma.20G006000, Glyma.20G012400, Glyma.20G014500, Glyma.20G014600, Glyma.20G016600, Glyma.20G017400, Glyma.20G025900, Glyma.20G027500, Glyma.20G031400, Glyma.20G031900, Glyma.20G033600, Glyma.20G034100, Glyma.20G041500, Glyma.20G043200, Glyma.20G044600, Glyma.20G045300, Glyma.20G045500,
Glyma.20G047100, Glyma.20G051500, Glyma.20G054300, Glyma.20G056200, Glyma.20G058200, Glyma.20G062800, Glyma.20G063300, Glyma.20G064500, Glyma.20G065400, Glyma.20G069000, Glyma.20G070600, Glyma.20G072200, Glyma.20G073000, Glyma.20G073500, Glyma.20G073600, Glyma.20G074100, Glyma.20G077300, Glyma.20G077700, Glyma.20G078200, Glyma.20G079600, Glyma.20G083500, Glyma.20G083900, Glyma.20G084300, Glyma.20G085800, Glyma.20G086400,
Glyma.20G086700, Glyma.20G094700, Glyma.20G096400, Glyma.20G096700, Glyma.20G098800, Glyma.20G099400, Glyma.20G100900, Glyma.20G106700, Glyma.20G109400, Glyma.20G114000, Glyma.20G115800, Glyma.20G116000, Glyma.20G116200, Glyma.20G117200, Glyma.20G122100, Glyma.20G122600, Glyma.20G123700, Glyma.20G124800, Glyma.20G128200, Glyma.20G128700, Glyma.20G129200, Glyma.20G130200, Glyma.20G130800, Glyma.20G135500, Glyma.20G141300,
Glyma.20G144400, Glyma.20G145000, Glyma.20G145800, Glyma.20G146600, Glyma.20G146900, Glyma.20G148600, Glyma.20G151800, Glyma.20G155100, Glyma.20G157200, Glyma.20G158000, Glyma.20G158900, Glyma.20G161500, Glyma.20G163300, Glyma.20G164000, Glyma.20G165800, Glyma.20G168100, Glyma.20G168200, Glyma.20G169300, Glyma.20G170700, Glyma.20G170900, Glyma.20G172000, Glyma.20G172100, Glyma.20G175000, Glyma.20G175300, Glyma.20G175400,
Glyma.20G175500, Glyma.20G178700, Glyma.20G179700, Glyma.20G180300, Glyma.20G181200, Glyma.20G183000, Glyma.20G184000, Glyma.20G185500, Glyma.20G186500, Glyma.20G186800, Glyma.20G188000, Glyma.20G189600, Glyma.20G191400, Glyma.20G191700, Glyma.20G193000, Glyma.20G193700, Glyma.20G193900, Glyma.20G194600, Glyma.20G197800, Glyma.20G198000, Glyma.20G201200, Glyma.20G202200, Glyma.20G207700, Glyma.20G208600, Glyma.20G208800,
Glyma.20G209700, Glyma.20G211000, Glyma.20G211400, Glyma.20G223100, Glyma.20G223500, Glyma.20G226200, Glyma.20G228000, Glyma.20G228300, Glyma.20G228800, Glyma.20G229600, Glyma.20G232100, Glyma.20G237300, Glyma.20G237700, Glyma.20G242400, Glyma.20G243200, Glyma.20G244300, Glyma.20G245300, Glyma.20G247400, Glyma.20G249000, Glyma.20G249100, Glyma.U002100, Glyma.U006400, Glyma.U010100, Glyma.U013800, Glyma.U015500,
Glyma.U017400, Glyma.U018000, Glyma.U019400, Glyma.U020700, Glyma.U021300, Glyma.U028600, Glyma.U028700, Glyma.U029300, Glyma.U029400, Glyma.U029500, Glyma.U034200, Glyma.U034300, Glyma.U037800, Glyma.U039500, Glyma.U044100
